EMBL GEMs Williamsia herbipolensis ARP1: Methionine Metabolism
Organism: Williamsia herbipolensis ARP1
17 reactions and 13 genes.
The model file names no subsystems; reactions are grouped by the subsystem or pathway that their identifiers have in BiGG, VMH, KEGG or MetaCyc, so a group may be only a fragment of its pathway.

1. Homoserine O trans acetylase, EC 2.3.1.31
   Acetyl-CoA + L-Homoserine ⇌ CoA + O Acetyl L homoserine  (cytosol)
   Genes: WP_045822266.1 or WP_045822822.1

2. O acetylhomoserine  thiol  lyase, EC 2.5.1.49
   Hydrogen sulfide + O Acetyl L homoserine → Acetate + H+ + L-Homocysteine  (cytosol)
   Genes: WP_045822822.1

3. Adenosylhomocysteinase, EC 3.3.1.1
   S-Adenosyl-L-homocysteine + H2O ⇌ Adenosine + L-Homocysteine  (cytosol)
   Genes: WP_045823650.1

4. Cystathionine beta synthase, EC 4.2.1.22
   L-Homocysteine + L-Serine → L-Cystathionine + H2O  (cytosol)
   Genes: WP_045822035.1

5. Cystathionine b-lyase, EC 4.4.1.8
   L-Cystathionine + H2O → L-Homocysteine + Ammonium + Pyruvate  (cytosol)
   Genes: WP_045822101.1

6. Homocysteine S-methyltransferase, EC 2.1.1.10
   S-Adenosyl-L-methionine + L-Homocysteine → S-Adenosyl-L-homocysteine + H+ + L-Methionine  (cytosol)
   Genes: WP_045821904.1

7. Cytosine 5 methyltransferase, EC 2.1.1.37
   S-Adenosyl-L-methionine + Cytosine ⇌ S-Adenosyl-L-homocysteine + H+ + 5-Methylcytosine  (cytosol)

8. Methionine adenosyltransferase, EC 2.5.1.6
   ATP + H2O + L-Methionine → S-Adenosyl-L-methionine + Phosphate + Diphosphate  (cytosol)
   Genes: WP_045822679.1

9. Methionine oxidation (spontaneous)
   Hydrogen peroxide + L-Methionine → H2O + L-Methionine Sulfoxide  (cytosol)
   Genes: none (spontaneous)

10. L-methionine-S-oxide reductase, EC 1.8.4.14
   L-Methionine Sulfoxide + Reduced thioredoxin → H2O + L-Methionine + Oxidized thioredoxin  (cytosol)
   Genes: WP_045820839.1 or WP_045820840.1

11. Methionine oxidation 2 (spontaneous)
   Hydrogen peroxide + L-Methionine → H2O + L-methionine-R-sulfoxide  (cytosol)
   Genes: none (spontaneous)

12. L-methionine-R-sulfoxide reductase, EC 1.8.4.14
   L-methionine-R-sulfoxide + Reduced thioredoxin → H2O + L-Methionine + Oxidized thioredoxin  (cytosol)
   Genes: WP_045820839.1 or WP_045822566.1

13. Methionine synthase, EC 2.1.1.13
   5-Methyltetrahydrofolate + L-Homocysteine → H+ + L-Methionine + 5,6,7,8-Tetrahydrofolate  (cytosol)
   Genes: WP_045822782.1

14. Homoserine O-succinyltransferase, EC 2.3.1.46
   L-Homoserine + Succinyl-CoA → CoA + O-Succinyl-L-homoserine  (cytosol)

15. O-succinylhomoserine lyase (L-cysteine), EC 2.5.1.48
   L-Cysteine + O-Succinyl-L-homoserine → L-Cystathionine + H+ + Succinate  (cytosol)
   Genes: WP_045822822.1 or (WP_045822036.1 and WP_082080451.1)

16. O-succinylhomoserine lyase (H2S), EC 2.5.1.48
   Hydrogen sulfide + O-Succinyl-L-homoserine → H+ + L-Homocysteine + Succinate  (cytosol)
   Genes: WP_045822822.1

17. O succinylhomoserine lyase  elimination   reversible, EC 4.2.99.9
   H2O + O-Succinyl-L-homoserine → 2-Oxobutanoate + H+ + Ammonium + Succinate  (cytosol)
   Genes: WP_045822036.1 and WP_082080451.1